Tetrahydrofolate interconversion in Paenalicyclobacillus macrosporangiidus

Class: One-carbon metabolism. Proteins placed by automatic annotation (unreviewed entries).

Member: glycine hydroxymethyltransferase (EC 2.1.2.1). Genes: glyA (SAMN05421543_105120, A0A1I7HV21)
  (6R)-5,10-methylene-5,6,7,8-tetrahydrofolate + glycine + H2O = (6S)-5,6,7,8-tetrahydrofolate + L-serine [RHEA:15481]
Member: methylenetetrahydrofolate dehydrogenase (NADP(+)) (EC 1.5.1.5); methenyltetrahydrofolate cyclohydrolase (EC 3.5.4.9). Genes: folD (SAMN05421543_11617, A0A1I7KHF8)
  (6R)-5,10-methylene-5,6,7,8-tetrahydrofolate + NADP(+) = (6R)-5,10-methenyltetrahydrofolate + NADPH [RHEA:22812]
  (6R)-5,10-methenyltetrahydrofolate + H2O = (6R)-10-formyltetrahydrofolate + H(+) [RHEA:23700]
Member: methenyltetrahydrofolate cyclohydrolase (EC 3.5.4.9); methylenetetrahydrofolate dehydrogenase (NADP(+)) (EC 1.5.1.5). Genes: folD (SAMN05421543_112100, A0A1I7JXX5)
  (6R)-5,10-methenyltetrahydrofolate + H2O = (6R)-10-formyltetrahydrofolate + H(+) [RHEA:23700]
  (6R)-5,10-methylene-5,6,7,8-tetrahydrofolate + NADP(+) = (6R)-5,10-methenyltetrahydrofolate + NADPH [RHEA:22812]
Other members. Genes: SAMN05421543_10555 (A0A1I7HR96)
